Polypeptide chain elongation in Knoellia koreensis

Class: Protein biosynthesis. Proteins placed by automatic annotation (unreviewed entries).

Other members. Genes: efp (HJG52_01760, A0A849HJ82)
